Pentose phosphate pathway in Lodderomyces elongisporus NRRL YB-4239

Class: Carbohydrate degradation. Proteins placed by automatic annotation (unreviewed entries).

Sub-pathway: D-glyceraldehyde 3-phosphate and beta-D-fructose 6-phosphate from D-ribose 5-phosphate and D-xylulose 5-phosphate (non-oxidative stage)
Step 2 of 3: transaldolase (EC 2.2.1.2). Genes: LELG_03388 (A5E1A1)
  D-sedoheptulose 7-phosphate + D-glyceraldehyde 3-phosphate = D-erythrose 4-phosphate + beta-D-fructose 6-phosphate [RHEA:17053]

Sub-pathway: D-ribulose 5-phosphate from D-glucose 6-phosphate (oxidative stage)
Step 1 of 3: glucose-6-phosphate dehydrogenase (NADP(+)) (EC 1.1.1.49); glucose-6-phosphate dehydrogenase [NAD(P)(+)] (EC 1.1.1.363). Genes: LELG_00511 (A5DT25)
  D-glucose 6-phosphate + NADP(+) = 6-phospho-D-glucono-1,5-lactone + NADPH + H(+) [RHEA:15841]
Step 3 of 3: phosphogluconate dehydrogenase (NADP(+)-dependent, decarboxylating) (EC 1.1.1.44). Genes: LELG_03480 (A5E1J3)
  6-phospho-D-gluconate + NADP(+) = D-ribulose 5-phosphate + CO2 + NADPH [RHEA:10116]

Sub-pathway: D-xylulose 5-phosphate from D-ribulose 5-phosphate (non-oxidative stage)
Step 1 of 1: ribulose-phosphate 3-epimerase (EC 5.1.3.1). Genes: LELG_05436 (A5E747)
  D-ribulose 5-phosphate = D-xylulose 5-phosphate [RHEA:13677]
